Organism: Homo sapiens
Evidence: text mining, prediction, high-throughput screens or automatic expansion of pathway diagrams; not curated as such by hand

Text-mined or predicted regulation:
Transcription factors without a cited paper, each regulates transcription of [this gene product]: CTCF, EGR1, FOS, TFAP2C [PAZAR, DoRothEA confidence D]; RARA [ReMap, DoRothEA confidence D]; TAL1 [ENCODE-proximal]

Intercellular roles and location: intracellular

Target: C11orf21
Identifier: Q9P2W6
Protein name: Uncharacterized protein C11orf21